CEACAM20
Organism: Canis lupus familiaris

Receptors in cell-cell communication lists:
- CD1D: listed by ConnectomeDB2025; inferred from the human pair; PMID 24104458
- CD8A (T-cell surface glycoprotein CD8 alpha chain): listed by ConnectomeDB2025; inferred from the human pair; PMID 24104458
- CEACAM1: listed by ConnectomeDB2025; inferred from the human pair; PMID 24743304, 15905509, 35141051
- CEACAM20: listed by ConnectomeDB2025; inferred from the human pair; PMID 11590190
- SELE (E-selectin): listed by ConnectomeDB2025; inferred from the human pair; PMID 1378450